# Glycolysis / Gluconeogenesis - Nostoc sphaeroides
KEGG pathway nsh00010
Organism: Nostoc sphaeroides (Prokaryotes > Bacteria > Cyanobacteriota > Nostoc)
The steps and any description are KEGG's general ones. This genome's genes are matched to them by orthology.
Class: Metabolism > Carbohydrate metabolism

[Glycolysis (Embden-Meyerhof pathway), glucose => pyruvate (module M00001, complete in this genome)]
1. alpha-D-Glucose => alpha-D-Glucose 6-phosphate. ATP + alpha-D-Glucose <=> ADP + alpha-D-Glucose 6-phosphate (R01786, EC 2.7.1.2). Catalysed by glucokinase: GXM_02538; glucokinase: GXM_00944, GXM_00609. Alternatively: Polyphosphate + alpha-D-Glucose <=> Polyphosphate + alpha-D-Glucose 6-phosphate (R02189, EC 2.7.1.63). Catalysed by polyphosphate glucokinase: GXM_00256.
2. alpha-D-Glucose 6-phosphate <=> D-Fructose 6-phosphate (R13199, EC 5.3.1.9). Catalysed by glucose-6-phosphate isomerase: GXM_03124.
3. D-Fructose 6-phosphate => D-Fructose 1,6-bisphosphate. ATP + D-Fructose 6-phosphate <=> ADP + D-Fructose 1,6-bisphosphate (R00756, EC 2.7.1.11). Catalysed by ATP-dependent phosphofructokinase / diphosphate-dependent phosphofructokinase: GXM_01918, GXM_09278.
4. D-Fructose 1,6-bisphosphate <=> Glycerone phosphate + D-Glyceraldehyde 3-phosphate (R01068, EC 4.1.2.13). Catalysed by fructose-bisphosphate aldolase, class II: GXM_06716; fructose-bisphosphate aldolase, class I: GXM_01828.
5. Glycerone phosphate <=> D-Glyceraldehyde 3-phosphate. D-Glyceraldehyde 3-phosphate <=> Glycerone phosphate (R01015, EC 5.3.1.1). Catalysed by triosephosphate isomerase (TIM): GXM_04790.
6. D-Glyceraldehyde 3-phosphate <=> 3-Phospho-D-glyceroyl phosphate. D-Glyceraldehyde 3-phosphate + Orthophosphate + NAD+ <=> 3-Phospho-D-glyceroyl phosphate + NADH + H+ (R01061, EC 1.2.1.12, 1.2.1.59). Catalysed by glyceraldehyde 3-phosphate dehydrogenase (phosphorylating): GXM_05892; glyceraldehyde-3-phosphate dehydrogenase (NAD(P)+) (phosphorylating): GXM_00760. Alternatively: D-Glyceraldehyde 3-phosphate + Orthophosphate + NADP+ <=> 3-Phospho-D-glyceroyl phosphate + NADPH + H+ (R01063, EC 1.2.1.59). Catalysed by glyceraldehyde-3-phosphate dehydrogenase (NAD(P)+) (phosphorylating): GXM_00760.
7. 3-Phospho-D-glyceroyl phosphate <=> 3-Phospho-D-glycerate. ATP + 3-Phospho-D-glycerate <=> ADP + 3-Phospho-D-glyceroyl phosphate (R01512, EC 2.7.2.3). Catalysed by phosphoglycerate kinase: GXM_00688.
8. 3-Phospho-D-glycerate <=> 2-Phospho-D-glycerate. 2-Phospho-D-glycerate <=> 3-Phospho-D-glycerate (R01518, EC 5.4.2.12). Catalysed by 2,3-bisphosphoglycerate-independent phosphoglycerate mutase: GXM_04688.
9. 2-Phospho-D-glycerate <=> Phosphoenolpyruvate. 2-Phospho-D-glycerate <=> Phosphoenolpyruvate + H2O (R00658, EC 4.2.1.11). Catalysed by enolase 1/2/3: GXM_05110.
10. Phosphoenolpyruvate => Pyruvate. ATP + Pyruvate <=> ADP + Phosphoenolpyruvate (R00200, EC 2.7.1.40). Catalysed by pyruvate kinase: GXM_04938, GXM_05890.

[Pyruvate oxidation, pyruvate => acetyl-CoA (module M00307, complete in this genome)]
1. Pyruvate + Thiamin diphosphate => 2-(alpha-Hydroxyethyl)thiamine diphosphate. Pyruvate + Thiamin diphosphate <=> 2-(alpha-Hydroxyethyl)thiamine diphosphate + CO2 (R00014, EC 1.2.4.1). Catalysed by pyruvate dehydrogenase E1 component subunit alpha: GXM_06723; pyruvate dehydrogenase E1 component subunit beta: GXM_03018.
2. 2-(alpha-Hydroxyethyl)thiamine diphosphate + Enzyme N6-(lipoyl)lysine <=> [Dihydrolipoyllysine-residue acetyltransferase] S-acetyldihydrolipoyllysine + Thiamin diphosphate (R03270, EC 1.2.4.1). Catalysed by pyruvate dehydrogenase E1 component subunit alpha: GXM_06723; pyruvate dehydrogenase E1 component subunit beta: GXM_03018.
3. [Dihydrolipoyllysine-residue acetyltransferase] S-acetyldihydrolipoyllysine <=> Acetyl-CoA + Enzyme N6-(dihydrolipoyl)lysine. Acetyl-CoA + Enzyme N6-(dihydrolipoyl)lysine <=> CoA + [Dihydrolipoyllysine-residue acetyltransferase] S-acetyldihydrolipoyllysine (R02569, EC 2.3.1.12). Catalysed by pyruvate dehydrogenase E2 component (dihydrolipoyllysine-residue acetyltransferase): GXM_03772.
* Alternative to steps 1-3: Pyruvate => Acetyl-CoA. Pyruvate + CoA + NAD+ <=> Acetyl-CoA + CO2 + NADH + H+ (R00209, EC 1.2.1.104). Catalysed by pyruvate dehydrogenase E1 component subunit alpha: GXM_06723; pyruvate dehydrogenase E1 component subunit beta: GXM_03018; dihydrolipoyl dehydrogenase: GXM_06728; pyruvate dehydrogenase E2 component (dihydrolipoyllysine-residue acetyltransferase): GXM_03772. Alternatively: 2 Reduced ferredoxin + Acetyl-CoA + CO2 + 2 H+ <=> 2 Oxidized ferredoxin + Pyruvate + CoA (R01196, EC 1.2.7.1). Catalysed by pyruvate-ferredoxin/flavodoxin oxidoreductase: GXM_06660. Alternatively: Pyruvate + CoA + Oxidized flavodoxin <=> Acetyl-CoA + CO2 + Reduced flavodoxin (R10866, EC 1.2.8.1). Catalysed by pyruvate-ferredoxin/flavodoxin oxidoreductase: GXM_06660.
4. Enzyme N6-(dihydrolipoyl)lysine <=> Enzyme N6-(lipoyl)lysine. Enzyme N6-(dihydrolipoyl)lysine + NAD+ <=> Enzyme N6-(lipoyl)lysine + NADH + H+ (R07618, EC 1.8.1.4). Catalysed by dihydrolipoyl dehydrogenase: GXM_06728.

[Further reactions]
* D-Fructose 1,6-bisphosphate => D-Fructose 6-phosphate. D-Fructose 1,6-bisphosphate + H2O <=> D-Fructose 6-phosphate + Orthophosphate (R00762, EC 3.1.3.11). Catalysed by fructose-1,6-bisphosphatase I: GXM_05794; fructose-1,6-bisphosphatase II / sedoheptulose-1,7-bisphosphatase: GXM_03110.
* beta-D-Glucose => beta-D-Glucose 6-phosphate. ATP + beta-D-Glucose <=> ADP + beta-D-Glucose 6-phosphate (R01600, EC 2.7.1.2). Catalysed by glucokinase: GXM_02538; glucokinase: GXM_00944, GXM_00609.
* beta-D-Glucose => beta-D-Glucose 6-phosphate. Polyphosphate + beta-D-Glucose <=> Polyphosphate + beta-D-Glucose 6-phosphate (R02187, EC 2.7.1.63). Catalysed by polyphosphate glucokinase: GXM_00256.
* alpha-D-Glucose 6-phosphate <=> beta-D-Glucose 6-phosphate (R02739, EC 5.3.1.9). Catalysed by glucose-6-phosphate isomerase: GXM_03124.
* alpha-D-Glucose 6-phosphate <=> beta-D-Fructose 6-phosphate (R02740, EC 5.3.1.9). Catalysed by glucose-6-phosphate isomerase: GXM_03124.
* D-Fructose 6-phosphate <=> D-Fructose 1,6-bisphosphate. Diphosphate + D-Fructose 6-phosphate <=> Orthophosphate + D-Fructose 1,6-bisphosphate (R00764, EC 2.7.1.90). Catalysed by ATP-dependent phosphofructokinase / diphosphate-dependent phosphofructokinase: GXM_01918, GXM_09278.
* Pyruvate <=> Phosphoenolpyruvate. ATP + Pyruvate + H2O <=> AMP + Phosphoenolpyruvate + Orthophosphate (R00199, EC 2.7.9.2). Catalysed by pyruvate, water dikinase: GXM_00535, GXM_08173, GXM_04383, GXM_09283, GXM_01226.
* Acetate => Acetyl-CoA. ATP + Acetate + CoA <=> AMP + Diphosphate + Acetyl-CoA (R00235, EC 6.2.1.1). Catalysed by acetyl-CoA synthetase: GXM_01555.
* Acetaldehyde <=> Acetate. Acetaldehyde + NAD+ + H2O <=> Acetate + NADH + H+ (R00710, EC 1.2.1.3). Catalysed by aldehyde dehydrogenase (NAD+): GXM_03414.
* (S)-Lactate <=> Pyruvate. (S)-Lactate + NAD+ <=> Pyruvate + NADH + H+ (R00703, EC 1.1.1.27). Catalysed by L-lactate dehydrogenase: GXM_08481, GXM_08548.
* Ethanol <=> Acetaldehyde. Ethanol + NADP+ <=> Acetaldehyde + NADPH + H+ (R00746, EC 1.1.1.2). Catalysed by alcohol dehydrogenase (NADP+): GXM_03827.
* Ethanol <=> Acetaldehyde. Ethanol + NAD+ <=> Acetaldehyde + NADH + H+ (R00754, EC 1.1.1.1). Catalysed by S-(hydroxymethyl)glutathione dehydrogenase / alcohol dehydrogenase: GXM_06598.
* D-Glucose 1-phosphate <=> alpha-D-Glucose 6-phosphate (R00959, EC 5.4.2.2). Catalysed by phosphoglucomutase: GXM_08046.

[Modules complete in this genome]
* Glycolysis, core module involving three-carbon compounds (M00002)
* Glycolysis (Embden-Meyerhof pathway), glucose => pyruvate (M00001)
* Pyruvate oxidation, pyruvate => acetyl-CoA (M00307)
